L-arginine biosynthesis in Hymenobacter rigui

Class: Amino-acid biosynthesis. Proteins placed by automatic annotation (unreviewed entries).

Sub-pathway: N(2)-acetyl-L-ornithine from L-glutamate
Step 2 of 4: acetylglutamate kinase (EC 2.7.2.8). Genes: argB (EI291_22010, A0A428KA08)
  N-acetyl-L-glutamate + ATP = N-acetyl-L-glutamyl 5-phosphate + ADP [RHEA:14629]
Step 3 of 4: N-acetyl-gamma-glutamyl-phosphate reductase (EC 1.2.1.38). Genes: argC (EI291_21995, A0A428KAF8)
  N-acetyl-L-glutamate 5-semialdehyde + phosphate + NADP(+) = N-acetyl-L-glutamyl 5-phosphate + NADPH + H(+) [RHEA:21588]

Sub-pathway: carbamoyl phosphate from bicarbonate
Step 1 of 1: carbamoyl-phosphate synthase (glutamine-hydrolyzing) (EC 6.3.5.5). Genes: carA (EI291_21975, A0A428K9L2)
  hydrogencarbonate + L-glutamine + 2 ATP + H2O = carbamoyl phosphate + L-glutamate + 2 ADP + phosphate + 2 H(+) [RHEA:18633]
  L-glutamine + H2O = L-glutamate + NH4(+) [RHEA:15889]

Sub-pathway: L-arginine from L-ornithine and carbamoyl phosphate
Step 3 of 3: argininosuccinate lyase (EC 4.3.2.1). Genes: argH (EI291_22020, A0A3R9NWB6)
  2-(N(omega)-L-arginino)succinate = fumarate + L-arginine [RHEA:24020]

Not placed at a step:
Member: N-succinylornithine carbamoyltransferase (EC 2.1.3.11). Genes: argF' (EI291_21950, A0A3R9MIR7)
  N(2)-succinyl-L-ornithine + carbamoyl phosphate = N(2)-succinyl-L-citrulline + phosphate + H(+) [RHEA:25884]
Other members. Genes: argG (EI291_22000, A0A3R9MDF3)
